RNA processing > pre-mRNA splicing > U2-type-intron-specific major spliceosome > U1 small nuclear ribonucleoprotein particle (snRNP) > accessory protein activities
Selaginella moellendorffii, MapMan bin assignment (PLAZA 5.0)

Identifier: 16.2.1.1.5
Parent bin: RNA processing > pre-mRNA splicing > U2-type-intron-specific major spliceosome > U1 small nuclear ribonucleoprotein particle (snRNP)
Child terms with annotated genes: RNA processing > pre-mRNA splicing > U2-type-intron-specific major spliceosome > U1 small nuclear ribonucleoprotein particle (snRNP) > accessory protein activities > pre-mRNA splicing factor (RBM25) (1); RNA processing > pre-mRNA splicing > U2-type-intron-specific major spliceosome > U1 small nuclear ribonucleoprotein particle (snRNP) > accessory protein activities > pre-mRNA-processing protein (LUC7) (2); RNA processing > pre-mRNA splicing > U2-type-intron-specific major spliceosome > U1 small nuclear ribonucleoprotein particle (snRNP) > accessory protein activities > pre-mRNA-processing protein (PRP39) (2); RNA processing > pre-mRNA splicing > U2-type-intron-specific major spliceosome > U1 small nuclear ribonucleoprotein particle (snRNP) > accessory protein activities > pre-mRNA-processing protein (PRP40A/B) (1); RNA processing > pre-mRNA splicing > U2-type-intron-specific major spliceosome > U1 small nuclear ribonucleoprotein particle (snRNP) > accessory protein activities > pre-mRNA-processing protein (PRP40C) (1)

RNA processing > pre-mRNA splicing > U2-type-intron-specific major spliceosome > U1 small nuclear ribonucleoprotein particle (snRNP) > accessory protein activities > pre-mRNA splicing factor (RBM25) (1):
- SMO117G0118

RNA processing > pre-mRNA splicing > U2-type-intron-specific major spliceosome > U1 small nuclear ribonucleoprotein particle (snRNP) > accessory protein activities > pre-mRNA-processing protein (LUC7) (2):
SMO143G0228, SMO174G0194

RNA processing > pre-mRNA splicing > U2-type-intron-specific major spliceosome > U1 small nuclear ribonucleoprotein particle (snRNP) > accessory protein activities > pre-mRNA-processing protein (PRP39) (2):
SMO165G0070, SMO356G0255

RNA processing > pre-mRNA splicing > U2-type-intron-specific major spliceosome > U1 small nuclear ribonucleoprotein particle (snRNP) > accessory protein activities > pre-mRNA-processing protein (PRP40A/B) (1):
- SMO367G1015

RNA processing > pre-mRNA splicing > U2-type-intron-specific major spliceosome > U1 small nuclear ribonucleoprotein particle (snRNP) > accessory protein activities > pre-mRNA-processing protein (PRP40C) (1):
SMO347G0007
